# Nova1
Organism: Mus musculus (translated from human by orthology)
Identifier: Q9JKN6
Protein name: RNA-binding protein Nova-1

Regulation collected from pathway and interaction resources:
1. Binding partners, no direction known: Pcbp1 [HPRD, SPIKE; PMID 16713569]